Protein homeostasis > proteolysis > serine-type peptidase activities > mitochondrion Clp-type protease complex
Petunia axillaris, MapMan bin assignment (PLAZA 5.0)

Identifier: 19.4.2.8
Parent bin: Protein homeostasis > proteolysis > serine-type peptidase activities
Child terms with annotated genes: Protein homeostasis > proteolysis > serine-type peptidase activities > mitochondrion Clp-type protease complex > proteolytic component ClpP2 (1); Protein homeostasis > proteolysis > serine-type peptidase activities > mitochondrion Clp-type protease complex > chaperone component ClpX (3)

Protein homeostasis > proteolysis > serine-type peptidase activities > mitochondrion Clp-type protease complex > proteolytic component ClpP2 (1):
Peaxi162Scf00271g00031

Protein homeostasis > proteolysis > serine-type peptidase activities > mitochondrion Clp-type protease complex > chaperone component ClpX (3):
Peaxi162Scf00011g01923, Peaxi162Scf00740g00015, Peaxi162Scf00818g00322
